Predicted complex RMD8-VTC3
Organism: Saccharomyces cerevisiae S288C
Complex Portal accession: CPX-27980

Components:
- RMD8 (Sporulation protein RMD8, UniProt P43620)
- VTC3 (Vacuolar transporter chaperone 3 complex subunit 3, UniProt Q02725)

Evidence: machine learning method evidence used in automatic assertion (ECO:0008004)